Organism: Homo sapiens
Evidence: text mining, prediction, high-throughput screens or automatic expansion of pathway diagrams; not curated as such by hand

Text-mined or predicted regulation:
- STAT1 (Signal transducer and activator of transcription 1-alpha/beta) regulates transcription of [this gene product] [PAZAR, DoRothEA confidence D; PMID 17558387]
- Transcription factors without a cited paper, each regulates transcription of [this gene product]: CEBPA, CTCF, E2F4, EGR1, FOXA1, HNF4A, PRDM14, TFAP2C, TP53 [PAZAR, DoRothEA confidence D]; EP300 [ENCODE-distal]; HNF4G [ReMap, DoRothEA confidence D]

Target: MRAS
Identifier: O14807
Protein name: Ras-related protein M-Ras